Organism: Geodermatophilus aquaeductus. Proteins placed by automatic annotation (unreviewed entries).

Member: apolipoprotein N-acyltransferase (EC 2.3.1.269). Genes: lnt (SAMN06273567_104195, A0A521E379), lnt (SAMN06273567_109163, A0A521FJA6), lnt (SAMN06273567_1253, A0A521FVB2)
  N-terminal S-1,2-diacyl-sn-glyceryl-L-cysteinyl-[lipoprotein] + a glycerophospholipid = N-acyl-S-1,2-diacyl-sn-glyceryl-L-cysteinyl-[lipoprotein] + a 2-acyl-sn-glycero-3-phospholipid + H(+) [RHEA:48228]

Pathway: lipoprotein biosynthesis (N-acyl transfer) (protein modification) in Geodermatophilus aquaeductus.
